Lipid IV(A) biosynthesis in Aestuariispira insulae

Class: Glycolipid biosynthesis. Proteins placed by automatic annotation (unreviewed entries).

Sub-pathway: lipid IV(A) from (3R)-3-hydroxytetradecanoyl-[acyl-carrier-protein] and UDP-N-acetyl-alpha-D-glucosamine
Step 1 of 6: acyl-[acyl-carrier-protein]--UDP-N-acetylglucosamine O-acyltransferase (EC 2.3.1.129). Genes: lpxA (DFP90_10172, A0A3D9HV26)
  a (3R)-hydroxyacyl-[ACP] + UDP-N-acetyl-alpha-D-glucosamine = a UDP-3-O-[(3R)-3-hydroxyacyl]-N-acetyl-alpha-D-glucosamine + holo-[ACP] [RHEA:67812]
Step 2 of 6: UDP-3-O-acyl-N-acetylglucosamine deacetylase (EC 3.5.1.108). Genes: lpxC (DFP90_101924, A0A3D9HXM4)
  a UDP-3-O-[(3R)-3-hydroxyacyl]-N-acetyl-alpha-D-glucosamine + H2O = a UDP-3-O-[(3R)-3-hydroxyacyl]-alpha-D-glucosamine + acetate [RHEA:67816]
Step 6 of 6: tetraacyldisaccharide 4'-kinase (EC 2.7.1.130). Genes: lpxK (DFP90_101860, A0A3D9HXB4)
  a lipid A disaccharide + ATP = a lipid IVA + ADP + H(+) [RHEA:67840]
